# Biosynthesis of various plant secondary metabolites - Phascolarctobacterium succinatutens
KEGG pathway psuc00999
Organism: Phascolarctobacterium succinatutens (Prokaryotes > Bacteria > other Bacillota > Phascolarctobacterium)
Derived from the reference map by orthology, which does not show that the pathway is active here.
Only part of this genome's gene assignments is listed here.
Class: Metabolism > Biosynthesis of other secondary metabolites

Reactions:
- L-Methionine => S-Adenosyl-L-methionine. Orthophosphate + Diphosphate + S-Adenosyl-L-methionine <=> ATP + L-Methionine + H2O (R00177, EC 2.5.1.6). Catalysed by S-adenosylmethionine synthetase: metK (M5E81_03780).
